L-histidine degradation into L-glutamate in Kosakonia quasisacchari

Class: Amino-acid degradation. Proteins placed by automatic annotation (unreviewed entries).

Sub-pathway: N-formimidoyl-L-glutamate from L-histidine
Step 1 of 3: histidine ammonia-lyase (EC 4.3.1.3). Genes: hutH (E0L21_03260, A0A4R0HXM3)
  L-histidine = trans-urocanate + NH4(+) [RHEA:21232]
Step 2 of 3: urocanate hydratase (EC 4.2.1.49). Genes: hutU (E0L21_03275, A0A4R0HRR3)
  4-imidazolone-5-propanoate = trans-urocanate + H2O [RHEA:13101]
Step 3 of 3: imidazolonepropionase (EC 3.5.2.7). Genes: hutI (E0L21_03270, A0A4R0HVA8)
  4-imidazolone-5-propanoate + H2O = N-formimidoyl-L-glutamate [RHEA:23660]
